L-leucine biosynthesis in Vibrio qinghaiensis

Class: Amino-acid biosynthesis. Proteins placed by automatic annotation (unreviewed entries).

Sub-pathway: L-leucine from 3-methyl-2-oxobutanoate
Step 1 of 4: 2-isopropylmalate synthase (EC 2.3.3.13). Genes: leuA (CCZ37_10910, A0A223MZT6)
  3-methyl-2-oxobutanoate + acetyl-CoA + H2O = (2S)-2-isopropylmalate + CoA + H(+) [RHEA:21524]
Step 2 of 4: 3-isopropylmalate dehydratase (EC 4.2.1.33). Genes: leuC (CCZ37_10920, A0A223MZU3), leuD (CCZ37_10925, A0A223MZU4)
  (2R,3S)-3-isopropylmalate = (2S)-2-isopropylmalate [RHEA:32287]
Step 3 of 4: 3-isopropylmalate dehydrogenase (EC 1.1.1.85). Genes: leuB (CCZ37_10915, A0A223N014)
  (2R,3S)-3-isopropylmalate + NAD(+) = 4-methyl-2-oxopentanoate + CO2 + NADH [RHEA:32271]
Step 4 of 4: branched-chain-amino-acid transaminase (EC 2.6.1.42). Genes: ilvE (CCZ37_00090, A0A223MUF6)
  L-leucine + 2-oxoglutarate = 4-methyl-2-oxopentanoate + L-glutamate [RHEA:18321]
  L-valine + 2-oxoglutarate = 3-methyl-2-oxobutanoate + L-glutamate [RHEA:24813]
  L-isoleucine + 2-oxoglutarate = (S)-3-methyl-2-oxopentanoate + L-glutamate [RHEA:24801]
